Glycine, serine, alanine, and threonine metabolism in Tropicimonas sediminicola DSM 29339
Subsystem of EMBL GEMs Tropicimonas sediminicola DSM 29339, a genome-scale metabolic model of Tropicimonas sediminicola DSM 29339. It holds 4 reactions and 4 genes.
The model file names no subsystems; reactions are grouped by the subsystem or pathway that their identifiers have in BiGG, VMH, KEGG or MetaCyc, so a group may be only a fragment of its pathway.

- L-2-Amino-3-oxobutanoate + Coenzyme A → Acetyl-CoA + Glycine in the cytosol. Glycine C acetyltransferase  irreversible (EC 2.3.1.37), encoded by WP_089234537.1.
- L-Homoserine + Nicotinamide adenine dinucleotide ⇌ L-Aspartate 4-semialdehyde + H+ + Nicotinamide adenine dinucleotide - reduced in the cytosol. HSDx (EC 1.1.1.3), encoded by WP_089232073.1.
- L-Allo-threonine → Acetaldehyde + Glycine in the cytosol. L-allo-Threonine Aldolase (EC 4.1.2.5), encoded by WP_089230747.1 or WP_089235440.1.
- L-Threonine → Acetaldehyde + Glycine in the cytosol. Threonine aldolase (EC 4.1.2.5), encoded by WP_089230747.1 or WP_089235440.1.

Genes: WP_089234537.1, WP_089232073.1, WP_089230747.1, WP_089235440.1